A KEGG organism pathway
Organism: Rhizorhabdus wittichii RW1 (Prokaryotes > Bacteria > Alphaproteobacteria > Rhizorhabdus)
The steps and any description are KEGG's general ones. This genome's genes are matched to them by orthology.

Reaction sequence 1
1. Sulfate <=> Adenylyl sulfate. ATP + Sulfate <=> Diphosphate + Adenylyl sulfate (R00529, EC 2.7.7.4). Catalysed by bifunctional enzyme CysN/CysC: Swit_3342; sulfate adenylyltransferase subunit 2: Swit_3341.
2. Adenylyl sulfate => 3'-Phosphoadenylyl sulfate. ATP + Adenylyl sulfate <=> ADP + 3'-Phosphoadenylyl sulfate (R00509, EC 2.7.1.25). Catalysed by bifunctional enzyme CysN/CysC: Swit_3342.
3. 3'-Phosphoadenylyl sulfate => Sulfite. Thioredoxin + 3'-Phosphoadenylyl sulfate <=> Thioredoxin disulfide + Sulfite + Adenosine 3',5'-bisphosphate (R02021, EC 1.8.4.8). Catalysed by phosphoadenosine phosphosulfate reductase: Swit_4056.
4. Sulfite <=> Hydrogen sulfide. Hydrogen sulfide + 3 NADP+ + 3 H2O <=> Sulfite + 3 NADPH + 3 H+ (R00858, EC 1.8.1.2). Catalysed by sulfite reductase (NADPH) flavoprotein alpha-component: Swit_4603; sulfite reductase (NADPH) hemoprotein beta-component: Swit_4058.

Reaction sequence 2
1. L-Serine => O-Acetyl-L-serine. L-Serine + Acetyl-CoA <=> O-Acetyl-L-serine + CoA (R00586, EC 2.3.1.30). Catalysed by serine O-acetyltransferase: Swit_2653, Swit_3585, Swit_4420.
2. O-Acetyl-L-serine + Hydrogen sulfide => L-Cysteine. O-Acetyl-L-serine + Hydrogen sulfide <=> L-Cysteine + Acetate (R00897, EC 2.5.1.47). Catalysed by cysteine synthase: Swit_1210, Swit_3958.

Reaction sequence 3 (genes listed for only part of it)
1. S,S-Dimethyl-beta-propiothetin => 3-(Methylthio)propanoate. Reaction R10333. No gene is listed for this step.
2. 3-(Methylthio)propanoate => 3-(Methylthio)propanoyl-CoA. ATP + 3-(Methylthio)propanoate + CoA <=> AMP + Diphosphate + 3-(Methylthio)propanoyl-CoA (R10820, EC 6.2.1.44). Catalysed by 3-(methylthio)propionyl---CoA ligase: Swit_0767, Swit_2237, Swit_4136.
3. 3-(Methylthio)propanoyl-CoA => 3-(Methylthio)acryloyl-CoA. 3-(Methylthio)propanoyl-CoA + Acceptor <=> 3-(Methylthio)acryloyl-CoA + Reduced acceptor (R11130, EC 1.3.99.41). Catalysed by 3-(methylsulfanyl)propanoyl-CoA dehydrogenase: Swit_1469, Swit_3797.
4. 3-(Methylthio)acryloyl-CoA => Methanethiol + Acetaldehyde. Reaction R10936. No gene is listed for this step.

Further reactions
- 3'-Phosphoadenylyl sulfate => Adenylyl sulfate. 3'-Phosphoadenylyl sulfate + H2O <=> Adenylyl sulfate + Orthophosphate (R00508, EC 3.1.3.7). Catalysed by 3'(2'), 5'-bisphosphate nucleotidase: Swit_3343.
- O-Succinyl-L-homoserine + Hydrogen sulfide => Succinate + L-Homocysteine. O-Succinyl-L-homoserine + Hydrogen sulfide <=> L-Homocysteine + Succinate (R01288, EC 2.5.1.48, 2.5.1.-). Catalysed by cystathionine gamma-synthase: Swit_3154; O-succinylhomoserine sulfhydrylase: Swit_1198.
- Hydrogen sulfide => Polysulfide. n Hydrogen sulfide + n Quinone <=> Polysulfide + n Hydroquinone (R10152, EC 1.8.5.4). Catalysed by sulfide:quinone oxidoreductase: Swit_3722.
- Thiosulfate => Sulfite. Thiosulfate + Cyanide ion <=> Sulfite + Thiocyanate (R01931, EC 2.8.1.1). Catalysed by thiosulfate/3-mercaptopyruvate sulfurtransferase: Swit_3775.
- L-Homoserine => O-Succinyl-L-homoserine. Succinyl-CoA + L-Homoserine <=> CoA + O-Succinyl-L-homoserine (R01777, EC 2.3.1.46). Catalysed by homoserine O-acetyltransferase/O-succinyltransferase: Swit_3005; homoserine O-succinyltransferase/O-acetyltransferase: Swit_0586.
- Alkanesulfonate => Sulfite. Alkanesulfonate + Reduced FMN + Oxygen <=> Aldehyde + FMN + Sulfite + H2O (R07210, EC 1.14.14.5). Catalysed by alkanesulfonate monooxygenase: Swit_2509.
- Methanesulfonic acid => Sulfite. Methanesulfonic acid + Reduced FMN + Oxygen <=> FMN + Sulfite + H2O + Formaldehyde (R10206, EC 1.14.14.34, 1.14.14.5). Catalysed by alkanesulfonate monooxygenase: Swit_2509.

Other genes on the map
- Swit_2508: aliphatic sulfonates family ABC transporter, periplsmic ligand-binding protein [K15553]
- Swit_2511: binding-protein-dependent transport systems inner membrane component [K15554]
- Swit_2510: ABC transporter related [K15555; EC 7.6.2.14]

The pathway described above: Sulfur metabolism - Rhizorhabdus wittichii RW1
KEGG pathway swi00920
Class: Metabolism > Energy metabolism

Modules complete in this genome
- Cysteine biosynthesis, serine => cysteine (M00021)
- Assimilatory sulfate reduction, sulfate => H2S (M00176)
